One subsystem of Gemmobacter-aquarius (paromita98/RECONSTRUCTION-OF-GENOME-SCALE-METABOLIC-MODEL), a genome-scale metabolic model of Paragemmobacter aquarius: 3 reactions and 4 genes.

reaction | equation | compartment | EC | gene rule | PMID
Succinyl-CoA:oxalate CoA-transferase | H+ + Oxalate + Succinyl-CoA ⇌ Succinate + Oxalyl-CoA | cytosol | 2.8.3.2 | NZ_CP028918_1_1816368_1817513 or NZ_CP028918_1_2179724_2178618 or NZ_CP028918_1_2811745_2810624 or NZ_CP028918_1_29563_30663 | -
oxalyl-CoA carboxy-lyase (formyl-CoA-forming) | H+ + Oxalyl-CoA → CO2 + Formyl-CoA | cytosol | 4.1.1.8 | - | -
formyl-CoA:oxalate CoA-transferase | Oxalate + Formyl-CoA ⇌ Formate + Oxalyl-CoA | cytosol | 2.8.3.16 | - | -

Genes: NZ_CP028918_1_1816368_1817513, NZ_CP028918_1_2179724_2178618, NZ_CP028918_1_2811745_2810624, NZ_CP028918_1_29563_30663

Subsystem: oxalate degradation II